One subsystem of EMBL GEMs Spirillospora albida NRRL B 3350, a genome-scale metabolic model of Spirillospora albida NRRL B 3350: 125 reactions and 116 genes.
The model file names no subsystems; reactions are grouped by the subsystem or pathway that their identifiers have in BiGG, VMH, KEGG or MetaCyc, so a group may be only a fragment of its pathway.

1. 4-aminobenzoate synthase, EC 4.1.3.38
   4-amino-4-deoxychorismate → 4-Aminobenzoate + H+ + Pyruvate  (cytosol)
   Genes: WP_037559883.1

2. Dihydropteroate synthase, EC 2.5.1.15
   4-Aminobenzoate + 6-hydroxymethyl-dihydropterin pyrophosphate → Dihydropteroate + Diphosphate  (cytosol)
   Genes: WP_030168097.1 or WP_051711915.1

3. Dihydrofolate synthase, EC 6.3.2.17
   ATP + Dihydropteroate + L-Glutamate → ADP + 7,8-Dihydrofolate + H+ + Phosphate  (cytosol)
   Genes: WP_030170860.1 or WP_051712628.1

4. Dihydrofolate reductase, EC 1.5.1.3
   7,8-Dihydrofolate + H+ + NADPH ⇌ NADP+ + 5,6,7,8-Tetrahydrofolate  (cytosol)
   Genes: WP_051713457.1

5. 1-deoxy-D-xylulose 5-phosphate synthase, EC 2.2.1.7
   Glyceraldehyde 3-phosphate + H+ + Pyruvate → CO2 + 1-deoxy-D-xylulose 5-phosphate  (cytosol)
   Genes: WP_030166482.1

6. 1-deoxy-D-xylulose reductoisomerase, EC 1.1.1.267
   1-deoxy-D-xylulose 5-phosphate + H+ + NADPH → 2-C-methyl-D-erythritol 4-phosphate + NADP+  (cytosol)
   Genes: WP_030164194.1

7. 2-C-methyl-D-erythritol 4-phosphate cytidylyltransferase, EC 2.7.7.60
   2-C-methyl-D-erythritol 4-phosphate + CTP + H+ → 4-(cytidine 5'-diphospho)-2-C-methyl-D-erythritol + Diphosphate  (cytosol)
   Genes: WP_030168750.1

8. 4-(cytidine 5'-diphospho)-2-C-methyl-D-erythritol kinase, EC 2.7.1.148
   4-(cytidine 5'-diphospho)-2-C-methyl-D-erythritol + ATP → 2-phospho-4-(cytidine 5'-diphospho)-2-C-methyl-D-erythritol + ADP + H+  (cytosol)
   Genes: WP_084219339.1

9. 2-C-methyl-D-erythritol 2,4-cyclodiphosphate synthase, EC 4.6.1.12
   2-phospho-4-(cytidine 5'-diphospho)-2-C-methyl-D-erythritol → 2-C-methyl-D-erythritol 2,4-cyclodiphosphate + CMP  (cytosol)
   Genes: WP_084219878.1

10. 2C-methyl-D-erythritol 2,4 cyclodiphosphate dehydratase
   2-C-methyl-D-erythritol 2,4-cyclodiphosphate + NADH → 1-hydroxy-2-methyl-2-(E)-butenyl 4-diphosphate + H2O + NAD+  (cytosol)
   Genes: WP_030164193.1

11. 1-hydroxy-2-methyl-2-(E)-butenyl 4-diphosphate reductase (dmpp), EC 1.17.1.2
   H+ + 1-hydroxy-2-methyl-2-(E)-butenyl 4-diphosphate + NADH → Dimethylallyl diphosphate + H2O + NAD+  (cytosol)
   Genes: WP_030144855.1 or WP_030165223.1

12. Dimethylallyltranstransferase, EC 2.5.1.1
   Dimethylallyl diphosphate + Isopentenyl diphosphate → Geranyl diphosphate + Diphosphate  (cytosol)
   Genes: WP_030145011.1 or WP_084219266.1

13. Geranyltranstransferase, EC 2.5.1.10
   Geranyl diphosphate + Isopentenyl diphosphate → Farnesyl diphosphate + Diphosphate  (cytosol)
   Genes: WP_030145011.1 or WP_051712297.1 or WP_084219266.1 or WP_084219333.1

14. Octaprenyl pyrophosphate synthase, EC 2.5.1.90
   Farnesyl diphosphate + 5 Isopentenyl diphosphate → All-trans-Octaprenyl diphosphate + 5 Diphosphate  (cytosol)
   Genes: WP_084219266.1

15. 1,4-dihydroxy-2-naphthoate octaprenyltransferase
   1,4-Dihydroxy-2-naphthoate + All-trans-Octaprenyl diphosphate → 2-Demethylmenaquinone 8 + CO2 + H+ + Diphosphate  (cytosol)
   Genes: WP_030175702.1

16. S-adenosylmethione:2-demethylmenaquinone methyltransferase
   2-Demethylmenaquinone 8 + S-Adenosyl-L-methionine → S-Adenosyl-L-homocysteine + H+ + Menaquinone 8  (cytosol)
   Genes: WP_030171158.1 or WP_030172804.1

17. L-aspartate oxidase
   L-Aspartate + Menaquinone 8 → H+ + Iminoaspartate + Menaquinol 8  (cytosol)
   Genes: WP_030163711.1

18. Quinolinate synthase, EC 2.5.1.72
   Dihydroxyacetone phosphate + Iminoaspartate → 2 H2O + Phosphate + Quinolinate  (cytosol)
   Genes: WP_030145072.1

19. Nicotinate-nucleotide diphosphorylase (carboxylating), EC 2.4.2.19
   2 H+ + 5-Phospho-alpha-D-ribose 1-diphosphate + Quinolinate → CO2 + Nicotinate D-ribonucleotide + Diphosphate  (cytosol)
   Genes: WP_030163712.1

20. Isopentenyl-diphosphate D-isomerase, EC 5.3.3.2
   Isopentenyl diphosphate ⇌ Dimethylallyl diphosphate  (cytosol)
   Genes: WP_030166483.1

21. 1-hydroxy-2-methyl-2-(E)-butenyl 4-diphosphate reductase (ipdp), EC 1.17.1.2
   H+ + 1-hydroxy-2-methyl-2-(E)-butenyl 4-diphosphate + NADH → H2O + Isopentenyl diphosphate + NAD+  (cytosol)
   Genes: WP_030144855.1 or WP_030165223.1

22. Pyridoxine 5'-phosphate synthase
   1-deoxy-D-xylulose 5-phosphate + NAD+ + O-Phospho-4-hydroxy-L-threonine → CO2 + H+ + 2 H2O + NADH + Pyridoxine 5'-phosphate + Phosphate  (cytosol)

23. Pyridoxine 5'-phosphate oxidase, EC 1.4.3.5
   O2 + Pyridoxine 5'-phosphate → Hydrogen peroxide + Pyridoxal 5'-phosphate  (cytosol)
   Genes: WP_030165976.1

24. D-alanine transaminase
   D-Alanine + Pyridoxal 5'-phosphate → Pyridoxamine 5'-phosphate + Pyruvate  (cytosol)
   Genes: WP_030167480.1

25. Hypothetical enyme, EC 3.1.3.74
   H2O + Pyridoxamine 5'-phosphate → Phosphate + Pyridoxamine  (cytosol)
   Genes: WP_030177041.1

26. Pyridoxamine 5'-phosphate oxidase, EC 1.4.3.5
   H2O + O2 + Pyridoxamine 5'-phosphate → Hydrogen peroxide + Ammonium + Pyridoxal 5'-phosphate  (cytosol)
   Genes: WP_030165976.1

27. Alanine transaminase
   L-Alanine + Pyridoxal 5'-phosphate → Pyridoxamine 5'-phosphate + Pyruvate  (cytosol)
   Genes: WP_030167480.1

28. Pyridoxal 5-phosphate phosphatase, EC 3.1.3.74
   H2O + Pyridoxal 5'-phosphate → Phosphate + Pyridoxal  (cytosol)
   Genes: WP_030170323.1 or WP_030177041.1

29. Pyridoxal kinase, EC 2.7.1.35
   ATP + Pyridoxal → ADP + H+ + Pyridoxal 5'-phosphate  (cytosol)

30. Pyridoxine 5-phosphate phosphatase, EC 3.1.3.74
   H2O + Pyridoxine 5'-phosphate → Phosphate + Pyridoxine  (cytosol)
   Genes: WP_030170323.1 or WP_030177041.1

31. Thiazole phosphate synthesis
   ATP + L-Cysteine + 1-deoxy-D-xylulose 5-phosphate + L-Tyrosine → 4-Methyl-5-(2-phosphoethyl)-thiazole + L-Alanine + AMP + CO2 + H+ + H2O + Diphosphate + 4-Hydroxy-benzyl alcohol  (cytosol)
   Genes: WP_030145020.1 or WP_084219199.1

32. Thiamine-phosphate diphosphorylase, EC 2.5.1.3
   2-Methyl-4-amino-5-hydroxymethylpyrimidine diphosphate + 4-Methyl-5-(2-phosphoethyl)-thiazole + H+ → Diphosphate + Thiamin monophosphate  (cytosol)
   Genes: WP_030145015.1 or WP_030164394.1

33. Thiamine-phosphate kinase, EC 2.7.4.16
   ATP + Thiamin monophosphate → ADP + Thiamine diphosphate  (cytosol)
   Genes: WP_030145032.1 or WP_030164400.1

34. 2-oxoglutarate decarboxylase, EC 4.1.1.71
   2-Oxoglutarate + H+ + Thiamine diphosphate → CO2 + Succinate semialdehyde-thiamin diphosphate anion  (cytosol)
   Genes: WP_030168589.1

35. 2-succinyl-6-hydroxy-2,4-cyclohexadiene 1-carboxylate synthase
   Isochorismate + Succinate semialdehyde-thiamin diphosphate anion → 2-Succinyl-6-hydroxy-2,4-cyclohexadiene-1-carboxylate + Pyruvate + Thiamine diphosphate  (cytosol)
   Genes: WP_030168589.1

36. O-succinylbenzoate-CoA synthase, EC 4.2.1.113
   2-Succinyl-6-hydroxy-2,4-cyclohexadiene-1-carboxylate → H2O + O-Succinylbenzoate  (cytosol)
   Genes: WP_030168074.1 or WP_051712428.1

37. O-succinylbenzoate-CoA ligase, EC 6.2.1.26
   ATP + CoA + O-Succinylbenzoate → AMP + Diphosphate + O-Succinylbenzoyl-CoA  (cytosol)
   Genes: WP_030175365.1 or WP_037559292.1

38. Naphthoate synthase, EC 4.1.3.36
   O-Succinylbenzoyl-CoA → CoA + 1,4-Dihydroxy-2-naphthoate  (cytosol)
   Genes: WP_030168584.1

39. S-adenosylmethione:2-demthylmenaquinole methyltransferase (menaquinone 8), EC 2.1.1.163
   2-Demethylmenaquinol 8 + S-Adenosyl-L-methionine → S-Adenosyl-L-homocysteine + H+ + Menaquinol 8  (cytosol)
   Genes: WP_030163751.1 or WP_030171158.1 or WP_051712562.1 or WP_084219354.1

40. 4-amino-2-methyl-5-phosphomethylpyrimidine synthetase
   5-amino-1-(5-phospho-D-ribosyl)imidazole + H2O → 4-Amino-2-methyl-5-phosphomethylpyrimidine + 2 Formate + 4 H+  (cytosol)
   Genes: WP_037559219.1

41. Phosphomethylpyrimidine kinase, EC 2.7.4.7
   4-Amino-2-methyl-5-phosphomethylpyrimidine + ATP → 2-Methyl-4-amino-5-hydroxymethylpyrimidine diphosphate + ADP  (cytosol)
   Genes: WP_030164394.1

42. 4-amino-2-methyl-5-phosphomethylpyrimidine synthetase
   5-amino-1-(5-phospho-D-ribosyl)imidazole + H2O + NAD+ → 4-Amino-2-methyl-5-phosphomethylpyrimidine + 2 Formate + 3 H+ + NADH  (cytosol)
   Genes: WP_037559219.1

43. 5-amino-6-(5-phosphoribosylamino)uracil reductase, EC 1.1.1.193
   5-Amino-6-(5'-phosphoribosylamino)uracil + H+ + NADPH → 5-Amino-6-(5'-phosphoribitylamino)uracil + NADP+  (cytosol)
   Genes: WP_030166116.1 or WP_030166383.1

44. Pyrimidine phosphatase, EC 3.1.3.-
   5-Amino-6-(5'-phosphoribitylamino)uracil + H2O → 4-(1-D-Ribitylamino)-5-aminouracil + Phosphate  (cytosol)

45. Riboflavin synthase, EC 2.5.1.78
   4-(1-D-Ribitylamino)-5-aminouracil + 3,4-dihydroxy-2-butanone 4-phosphate → 6,7-Dimethyl-8-(1-D-ribityl)lumazine + 2 H2O + Phosphate  (cytosol)
   Genes: WP_030144977.1 and WP_030144980.1

46. Riboflavin synthase, EC 2.5.1.9
   2 6,7-Dimethyl-8-(1-D-ribityl)lumazine → 4-(1-D-Ribitylamino)-5-aminouracil + Riboflavin  (cytosol)
   Genes: WP_030144977.1 and WP_030144980.1

47. Riboflavin kinase, EC 2.7.1.26
   ATP + Riboflavin → ADP + FMN + H+  (cytosol)
   Genes: WP_030164038.1 or WP_030170585.1

48. FMN adenylyltransferase, EC 2.7.7.2
   ATP + FMN + H+ → FAD + Diphosphate  (cytosol)
   Genes: WP_030164038.1

49. FMN reductase, EC 1.5.1.42
   FMN + H+ + NADH → Reduced FMN + NAD+  (cytosol)
   Genes: WP_030166717.1 or WP_030172061.1 or WP_030175372.1

50. FMN reductase, EC 1.5.1.39
   FMN + H+ + NADPH → Reduced FMN + NADP+  (cytosol)
   Genes: WP_030166717.1 or WP_030168806.1 or WP_030172061.1

51. Aspartate 1-decarboxylase, EC 4.1.1.15
   L-Aspartate + H+ → Beta-Alanine + CO2  (cytosol)
   Genes: WP_030163710.1

52. Pantothenate synthase, EC 6.3.2.1
   Beta-Alanine + ATP + (R)-Pantoate → AMP + H+ + (R)-Pantothenate + Diphosphate  (cytosol)
   Genes: WP_030144788.1 or WP_030163709.1

53. Pantothenate kinase, EC 2.7.1.33
   ATP + (R)-Pantothenate → D-4'-Phosphopantothenate + ADP + H+  (cytosol)
   Genes: WP_030163713.1 or WP_084219931.1

54. Phosphopantothenate-cysteine ligase, EC 6.3.2.5
   D-4'-Phosphopantothenate + CTP + L-Cysteine → N-((R)-4-Phosphopantothenoyl)-L-cysteine + CMP + H+ + Diphosphate  (cytosol)
   Genes: WP_030144990.1

55. Phosphopantothenoylcysteine decarboxylase, EC 4.1.1.36
   N-((R)-4-Phosphopantothenoyl)-L-cysteine + H+ → CO2 + Pantetheine 4'-phosphate  (cytosol)
   Genes: WP_030144990.1

56. Pantetheine-phosphate adenylyltransferase, EC 2.7.7.3
   ATP + H+ + Pantetheine 4'-phosphate → Dephospho-CoA + Diphosphate  (cytosol)
   Genes: WP_030164375.1

57. Dephospho-CoA kinase, EC 2.7.1.24
   ATP + Dephospho-CoA → ADP + CoA + H+  (cytosol)
   Genes: WP_030144852.1

58. L-aspartate oxidase
   L-Aspartate + Ubiquinone-8 → H+ + Iminoaspartate + Ubiquinol-8  (cytosol)
   Genes: WP_030163711.1

59. L-aspartate oxidase, EC 1.5.99
   L-Aspartate + Fumarate → H+ + Iminoaspartate + Succinate  (cytosol)
   Genes: WP_030163711.1

60. L-aspartate oxidase, EC 1.4.3.16
   L-Aspartate + O2 → H+ + Hydrogen peroxide + Iminoaspartate  (cytosol)
   Genes: WP_030163711.1

61. Biotin synthase (ala-L producing)
   L-Cysteine + Dethiobiotin → L-Alanine + Biotin + 2 H+  (cytosol)
   Genes: WP_030164940.1

62. Biotin synthase, EC 2.8.1.6
   Dethiobiotin + 2 Sulfur ⇌ Biotin + Hydrogen sulfide  (cytosol)
   Genes: WP_030164940.1

63. Cobinamide adenyltransferase, EC 2.5.1.17
   ATP + Cobinamide + H+ ⇌ Adenosyl cobinamide + Inorganic triphosphate  (cytosol)
   Genes: WP_030176566.1

64. Cob(I)alamin adenosyltransferase, EC 2.5.1.17
   ATP + Cob(I)alamin + H+ ⇌ Adenosylcobalamin + Inorganic triphosphate  (cytosol)
   Genes: WP_030176566.1

65. Cobinamide adenyltransferase
   ATP + Cobinamide + H2O → Adenosyl cobinamide + Phosphate + Diphosphate  (cytosol)

66. Cob(I)alamin adenosyltransferase, EC 2.5.1.17
   ATP + Cob(I)alamin + H2O → Adenosylcobalamin + Phosphate + Diphosphate  (cytosol)

67. 3,4-Dihydroxy-2-butanone-4-phosphate synthase, EC 4.1.99.12
   D-Ribulose 5-phosphate → 3,4-dihydroxy-2-butanone 4-phosphate + Formate + H+  (cytosol)

68. Erythrose 4-phosphate dehydrogenase, EC 1.2.1.72
   D-Erythrose 4-phosphate + H2O + NAD+ ⇌ 4-Phospho-D-erythronate + 2 H+ + NADH  (cytosol)

69. Erythronate 4-phosphate (4per) dehydrogenase, EC 1.1.1.290
   4-Phospho-D-erythronate + NAD+ ⇌ H+ + NADH + 2-Oxo-3-hydroxy-4-phosphobutanoate  (cytosol)

70. O-Phospho-4-hydroxy-L-threonine:2-oxoglutarate aminotransferase, EC 2.6.1.52
   L-Glutamate + 2-Oxo-3-hydroxy-4-phosphobutanoate ⇌ 2-Oxoglutarate + O-Phospho-4-hydroxy-L-threonine  (cytosol)
   Genes: WP_030165985.1

71. 4-Hydroxy-L-threonine synthase, EC 4.2.3.1
   H2O + O-Phospho-4-hydroxy-L-threonine → 4-Hydroxy-L-threonine + Phosphate  (cytosol)
   Genes: WP_030169399.1

72. 4-Hydroxy-L-threonine kinase, EC 2.7.1
   4-Hydroxy-L-threonine + ATP → ADP + H+ + O-Phospho-4-hydroxy-L-threonine  (cytosol)

73. FAD reductase, EC 1.5.1.45
   FAD + H+ + NADH → FADH2 + NAD+  (cytosol)
   Genes: WP_030168809.1

74. GDP diphosphokinase, EC 2.7.6.5
   ATP + GDP → AMP + H+ + Guanosine 3',5'-bis(diphosphate)  (cytosol)
   Genes: WP_030168772.1

75. Guanosine-3',5'-bis(diphosphate) 3'-diphosphatase, EC 3.1.7.2
   H2O + Guanosine 3',5'-bis(diphosphate) → GDP + Diphosphate  (cytosol)
   Genes: WP_030165397.1 or WP_030168772.1

76. Gamma-glutamylcysteine synthetase, EC 6.3.2.2
   ATP + L-Cysteine + L-Glutamate → ADP + Gamma-L-Glutamyl-L-cysteine + H+ + Phosphate  (cytosol)
   Genes: WP_030164750.1

77. Glutathione synthetase, EC 6.3.2.3
   ATP + Gamma-L-Glutamyl-L-cysteine + Glycine → ADP + Reduced glutathione + H+ + Phosphate  (cytosol)

78. Formaldehyde glutathione ligase (spontaneous), EC 4.4.1.22
   Formaldehyde + Reduced glutathione ⇌ Hydroxymethylglutathione  (cytosol)
   Genes: none (spontaneous)

79. Formaldehyde dehydrogenase, EC 1.1.1, 1.1.1.284
   Hydroxymethylglutathione + NAD+ ⇌ S-Formylglutathione + H+ + NADH  (cytosol)
   Genes: WP_030164821.1

80. S-Formylglutathione hydralase, EC 3.1.2.12
   S-Formylglutathione + H2O → Formate + Reduced glutathione + H+  (cytosol)
   Genes: WP_030165029.1 or WP_030169808.1

81. Glutathione oxidoreductase, EC 1.8.1.7
   Oxidized glutathione + H+ + NADPH ⇌ 2 Reduced glutathione + NADP+  (cytosol)

82. Glutathione hydralase (periplasmic), EC 3.4.19, 3.4.19.13
   Reduced glutathione + H2O → Cys-Gly + L-Glutamate  (periplasm)
   Genes: WP_084219209.1

83. GTP cyclohydrolase I, EC 3.5.4.16
   GTP + H2O → 2-Amino-4-hydroxy-6-(erythro-1,2,3-trihydroxypropyl)dihydropteridine triphosphate + Formate + H+  (cytosol)
   Genes: WP_030163670.1

84. Dihydroneopterin triphosphate pyrophosphatase, EC 3.6.1.67
   2-Amino-4-hydroxy-6-(erythro-1,2,3-trihydroxypropyl)dihydropteridine triphosphate + H2O → Dihydroneopterin monophosphate + H+ + Diphosphate  (cytosol)
   Genes: WP_030144799.1 or WP_030165192.1 or WP_030170582.1

85. Dihydroneopterin monophosphate dephosphorylase, EC 3.6.1.-
   Dihydroneopterin monophosphate + H2O → Dihydroneopterin + Phosphate  (cytosol)
   Genes: WP_030163450.1 or WP_030170582.1

86. Dihydroneopterin aldolase reversible, EC 4.1.2.25
   Dihydroneopterin ⇌ 6-hydroxymethyl dihydropterin + Glycolaldehyde  (cytosol)
   Genes: WP_030163676.1

87. 6-hydroxymethyl-dihydropterin pyrophosphokinase, EC 2.7.6.3
   6-hydroxymethyl dihydropterin + ATP → 6-hydroxymethyl-dihydropterin pyrophosphate + AMP + H+  (cytosol)
   Genes: WP_030163678.1

88. GTP diphosphokinase, EC 2.7.6.5
   ATP + GTP → AMP + Guanosine 3'-diphosphate 5'-triphosphate + H+  (cytosol)
   Genes: WP_030168772.1 or WP_037559897.1

89. Guanosine 3'-diphosphate 5'-triphosphate 3'-diphosphatase, EC 3.1.7.2
   Guanosine 3'-diphosphate 5'-triphosphate + H2O → GTP + Diphosphate  (cytosol)
   Genes: WP_030165397.1 or WP_030168772.1

90. Hydroxymethylpyrimidine kinase (ATP), EC 2.7.1.49
   4-Amino-5-hydroxymethyl-2-methylpyrimidine + ATP → 4-Amino-2-methyl-5-phosphomethylpyrimidine + ADP + H+  (cytosol)
   Genes: WP_030164394.1

91. Isochorismate synthase, EC 5.4.4.2
   Chorismate ⇌ Isochorismate  (cytosol)
   Genes: WP_030168611.1 or WP_030176705.1

92. Isochorismatase, EC 3.3.2.1
   H2O + Isochorismate → 2,3-Dihydro-2,3-dihydroxybenzoate + Pyruvate  (cytosol)
   Genes: WP_051713318.1

93. 2,3-dihydro-2,3-dihydroxybenzoate dehydrogenase, EC 1.3.1.28
   2,3-Dihydro-2,3-dihydroxybenzoate + NAD+ ⇌ 2,3-Dihydroxybenzoate + H+ + NADH  (cytosol)
   Genes: WP_030176713.1

94. 2,3-dihydroxybenzoate adenylate synthase, EC 2.7.7.58
   2,3-Dihydroxybenzoate + ATP + H+ → (2,3-Dihydroxybenzoyl)adenylate + Diphosphate  (cytosol)
   Genes: WP_030176703.1

95. Enterochelin synthase
   3 (2,3-Dihydroxybenzoyl)adenylate + 3 L-seryl-AMP → 6 AMP + Enterochelin + 9 H+  (cytosol)
   Genes: WP_030145131.1

96. 3-methyl-2-oxobutanoate hydroxymethyltransferase, EC 2.1.2.11
   3-Methyl-2-oxobutanoate + H2O + 5,10-Methylenetetrahydrofolate → 2-Dehydropantoate + 5,6,7,8-Tetrahydrofolate  (cytosol)
   Genes: WP_030145109.1

97. 2-dehydropantoate 2-reductase, EC 1.1.1.169
   2-Dehydropantoate + H+ + NADPH → NADP+ + (R)-Pantoate  (cytosol)

98. NAD diphosphatase, EC 3.6.1.9
   H2O + NAD+ → AMP + 2 H+ + NMN  (cytosol)
   Genes: WP_030164595.1 or WP_030173230.1

99. Nicotinamide-nucleotide adenylyltransferase, EC 2.7.7.18
   ATP + H+ + NMN → NAD+ + Diphosphate  (cytosol)
   Genes: WP_030166694.1

100. NAD kinase, EC 2.7.1.23
   ATP + NAD+ → ADP + H+ + NADP+  (cytosol)
   Genes: WP_084219413.1

101. NAD nucleosidase, EC 3.5.1.-
   H2O + NAD+ → ADPribose + H+ + Nicotinamide  (cytosol)

102. Nicotinamidase, EC 3.5.1.19
   H2O + Nicotinamide → Nicotinate + Ammonium  (cytosol)
   Genes: WP_030169550.1 or WP_030176528.1

103. NAD synthase (nh3), EC 6.3.1.5
   ATP + Deamino-NAD+ + Ammonium → AMP + H+ + NAD+ + Diphosphate  (cytosol)
   Genes: WP_030145105.1

104. Ribosylnicotinamide kinase, EC 2.7.1.22
   ATP + N Ribosylnicotinamide C11H15N2O5 → ADP + H+ + NMN  (cytosol)
   Genes: WP_030166694.1 or WP_030171016.1

105. (L-seryl)adenylate synthase
   ATP + H+ + L-Serine ⇌ Diphosphate + L-seryl-AMP  (cytosol)
   Genes: WP_051712283.1

106. 5'-deoxyadenosine nuclosidase
   5'-Deoxyadenosine + H2O → 5'-deoxyribose + Adenine  (cytosol)

107. Biotin synthase
   [2Fe-2S] iron-sulfur cluster + S-Adenosyl-L-methionine + Dethiobiotin → [2Fe-1S] desulfurated iron-sulfur cluster + Biotin + 5'-Deoxyadenosine + H+ + L-Methionine  (cytosol)

108. ISC [2Fe-2S] regeneration
   [2Fe-1S] desulfurated iron-sulfur cluster + IscS with bound sulfur + IscU scaffold protein → 4 H+ + IscS sulfur acceptor protein + IscU with bound [2Fe-2S] cluster  (cytosol)
   Genes: WP_030164612.1 and WP_030167605.1

109. ISC Cysteine desulfuration
   L-Cysteine + IscS sulfur acceptor protein → L-Alanine + IscS with bound sulfur  (cytosol)
   Genes: WP_030164612.1

110. ISC [2Fe-2S] Transfer
   4 H+ + IscU with bound [2Fe-2S] cluster → [2Fe-2S] iron-sulfur cluster + IscU scaffold protein  (cytosol)
   Genes: WP_030164612.1 and WP_030167605.1

111. Coproporphyrinogen oxidase (O2 required), EC 1.3.3.3
   Coproporphyrinogen III + 2 H+ + O2 → 2 CO2 + 2 H2O + Protoporphyrinogen IX  (cytosol)
   Genes: WP_030145218.1 or WP_051712327.1

112. Protoporphyrinogen oxidase (aerobic), EC 1.3.3.4
   1.5 O2 + Protoporphyrinogen IX → 3 H2O + Protoporphyrin  (cytosol)
   Genes: WP_030169423.1 or WP_037560138.1 or WP_051712293.1

113. Ferrochelatase, EC 4.99.1.1
   Fe2+ + Protoporphyrin → 2 H+ + Protoheme  (cytosol)
   Genes: WP_030166855.1

114. Protoporphyrinogen oxidase (anaerobic), EC 1.3.3.4
   3 Fumarate + Protoporphyrinogen IX → Protoporphyrin + 3 Succinate  (cytosol)
   Genes: WP_037560138.1

115. Glutamate-1-semialdehyde aminotransferase, EC 5.4.3.8
   L-Glutamate 1-semialdehyde ⇌ 5-Amino-4-oxopentanoate  (cytosol)
   Genes: WP_030163791.1

116. Porphobilinogen synthase, EC 4.2.1.24
   2 5-Amino-4-oxopentanoate → H+ + 2 H2O + Porphobilinogen  (cytosol)
   Genes: WP_030163786.1

117. Hydroxymethylbilane synthase, EC 4.3.1.8
   H2O + 4 Porphobilinogen → Hydroxymethylbilane + 4 Ammonium  (cytosol)
   Genes: WP_030163784.1

118. Uroporphyrinogen-III synthase, EC 4.2.1.75
   Hydroxymethylbilane → H2O + Uroporphyrinogen III  (cytosol)
   Genes: WP_037559227.1 or WP_084219286.1

119. Uroporphyrinogen methyltransferase, EC 2.1.1.107
   2 S-Adenosyl-L-methionine + Uroporphyrinogen III → 2 S-Adenosyl-L-homocysteine + Dihydrosirohydrochlorin + H+  (cytosol)
   Genes: WP_030171124.1

120. Sirohydrochlorin dehydrogenase (NAD), EC 1.3.1.76
   Dihydrosirohydrochlorin + NAD+ → H+ + NADH + Sirohydrochlorin  (cytosol)
   Genes: WP_030171124.1

121. Sirohydrochlorin ferrochelatase, EC 4.99.1.4
   Fe2+ + Sirohydrochlorin → 3 H+ + Siroheme  (cytosol)
   Genes: WP_030171124.1

122. SHCHD3
   Dihydrosirohydrochlorin + NAD+ → H+ + NADH + Sirohydrochlorin 2  (cytosol)
   Genes: WP_030171124.1

123. Uroporphyrinogen decarboxylase (uroporphyrinogen III), EC 4.1.1.37
   4 H+ + Uroporphyrinogen III → 4 CO2 + Coproporphyrinogen III  (cytosol)
   Genes: WP_037558941.1

124. Glutamyl-tRNA reductase, EC 1.2.1.70
   L-Glutamyl-tRNA(Glu) + H+ + NADPH → L-Glutamate 1-semialdehyde + NADP+ + TRNA (Glu)  (cytosol)
   Genes: WP_084219264.1

125. Glutamyl-tRNA synthetase, EC 6.1.1.24
   ATP + L-Glutamate + TRNA (Glu) → AMP + L-Glutamyl-tRNA(Glu) + Diphosphate  (cytosol)
   Genes: WP_084219608.1

Genes: WP_030169399.1, WP_037559883.1, WP_030167480.1, WP_030163751.1, WP_030171158.1, WP_051712562.1, WP_084219354.1, WP_030172804.1, WP_037559219.1, WP_030166116.1, WP_030166383.1, WP_030163710.1, WP_030163711.1, WP_030164940.1, WP_030176566.1, WP_084219339.1, WP_030145218.1, WP_051712327.1, WP_030176713.1, WP_030176703.1, WP_051713457.1, WP_030170860.1, WP_051712628.1, WP_030175702.1, WP_030163676.1, WP_030168097.1, WP_051711915.1, WP_030145011.1, WP_084219266.1, WP_030144855.1, WP_030165223.1, WP_030163450.1, WP_030170582.1, WP_030144799.1, WP_030165192.1, WP_030144852.1, WP_030164194.1, WP_030166482.1, WP_030145131.1, WP_030168809.1, WP_030164821.1, WP_030166855.1, WP_030164038.1, WP_030166717.1, WP_030172061.1, WP_030175372.1, WP_030168806.1, WP_030163791.1, WP_030168772.1, WP_030165397.1, WP_030164750.1, WP_084219264.1, WP_084219608.1, WP_051712297.1, WP_084219333.1, WP_084219209.1, WP_030163670.1, WP_037559897.1, WP_030163784.1, WP_030164394.1, WP_030163678.1, WP_030177041.1, WP_030164612.1, WP_030167605.1, WP_030168611.1, WP_030176705.1, WP_051713318.1, WP_030166483.1, WP_030164193.1, WP_084219878.1, WP_030168750.1, WP_030145109.1, WP_030164595.1, WP_030173230.1, WP_084219413.1, WP_030145105.1, WP_030166694.1, WP_030169550.1, WP_030176528.1, WP_030163712.1, WP_030168584.1, WP_030165985.1, WP_030168589.1, WP_030144788.1, WP_030163709.1, WP_030165976.1, WP_030170323.1, WP_030163713.1, WP_084219931.1, WP_030163786.1, WP_030144990.1, WP_030169423.1, WP_037560138.1, WP_051712293.1, WP_030164375.1, WP_030145072.1, WP_030170585.1, WP_030144977.1, WP_030144980.1, WP_030171016.1, WP_051712283.1, WP_030165029.1, WP_030169808.1, WP_030171124.1, WP_030175365.1, WP_037559292.1, WP_030168074.1, WP_051712428.1, WP_030145020.1, WP_084219199.1, WP_030145032.1, WP_030164400.1, WP_030145015.1, WP_037559227.1, WP_084219286.1, WP_037558941.1

Subsystem: Cofactor and Prosthetic Group Biosynthesis